Lipoprotein biosynthesis (N-acyl transfer) in Nostoc minutum NIES-26

Class: Protein modification. Proteins placed by automatic annotation (unreviewed entries).

Member: apolipoprotein N-acyltransferase (EC 2.3.1.269). Genes: lnt (A6770_31735, A0A367Q7Z7)
  N-terminal S-1,2-diacyl-sn-glyceryl-L-cysteinyl-[lipoprotein] + a glycerophospholipid = N-acyl-S-1,2-diacyl-sn-glyceryl-L-cysteinyl-[lipoprotein] + a 2-acyl-sn-glycero-3-phospholipid + H(+) [RHEA:48228]
